Organism: Nocardioides szechwanensis. Proteins placed by automatic annotation (unreviewed entries).

Sub-pathway: (R)-pantoate from 3-methyl-2-oxobutanoate
Step 1 of 2: 3-methyl-2-oxobutanoate hydroxymethyltransferase (EC 2.1.2.11). Genes: panB (SAMN05192576_3529, A0A1H0HBF2)
  (6R)-5,10-methylene-5,6,7,8-tetrahydrofolate + 3-methyl-2-oxobutanoate + H2O = 2-dehydropantoate + (6S)-5,6,7,8-tetrahydrofolate [RHEA:11824]

Sub-pathway: beta-alanine from L-aspartate
Step 1 of 1: aspartate 1-decarboxylase (EC 4.1.1.11). Genes: panD (SAMN05192576_2301, A0A1H0C2A1)
  L-aspartate + H(+) = beta-alanine + CO2 [RHEA:19497]

Sub-pathway: (R)-pantothenate from (R)-pantoate and beta-alanine
Step 1 of 1: pantoate--beta-alanine ligase (AMP-forming) (EC 6.3.2.1). Genes: panC (SAMN05192576_2302, A0A1H0C2A3)
  (R)-pantoate + beta-alanine + ATP = (R)-pantothenate + AMP + diphosphate + H(+) [RHEA:10912]

Pathway: (R)-pantothenate biosynthesis (cofactor biosynthesis) in Nocardioides szechwanensis.
